One subsystem of Gut microbiome atlas model msp_0160, a genome-scale metabolic model of [Faecalitalea] sp. UBA637 (metagenomic species pangenome msp_0160): 4 reactions.
The model file names no subsystems; reactions are grouped by the subsystem or pathway that their identifiers have in BiGG, VMH, KEGG or MetaCyc, so a group may be only a fragment of its pathway.

1. 4-hydroxybenzoate,NADPH:oxygen oxidoreductase (1-hydroxylating,, EC 1.14.13.64
   NADPH + O2 + 2 H+ + 4-Hydroxybenzoate → H2O + NADP + CO2 + Quinol  (cytosol)

2. (S)-3-Hydroxybutanoyl-CoA:NADP+ oxidoreductase, EC 1.1.1.157
   NADPH + H+ + Acetoacetyl-CoA → NADP + (S)-3-Hydroxybutyryl-CoA  (cytosol)

3. Glutaconyl-1-CoA carboxy-lyase, EC 4.1.1.70
   H+ + Glutaconyl-1-CoA → CO2 + Crotonyl-CoA  (cytosol)

4. 4-Carboxymuconolactone carboxy-lyase, EC 4.1.1.44
   H+ + 4-Carboxymuconolactone ⇌ CO2 + 3-oxoadipate-enol-lactone  (cytosol)

Subsystem: Benzoate degradation